NAD(+) biosynthesis in Novacetimonas cocois

Class: Cofactor biosynthesis. Proteins placed by automatic annotation (unreviewed entries).

Sub-pathway: iminoaspartate from L-aspartate (oxidase route)
Step 1 of 1: L-aspartate oxidase (EC 1.4.3.16). Genes: NJLHNGOC_08085 (A0A365YVI5)
  L-aspartate + O2 = iminosuccinate + H2O2 [RHEA:25876]

Sub-pathway: quinolinate from iminoaspartate
Step 1 of 1: quinolinate synthase (EC 2.5.1.72). Genes: nadA (NJLHNGOC_08080, A0A365YVL7)
  iminosuccinate + dihydroxyacetone phosphate = quinolinate + phosphate + 2 H2O + H(+) [RHEA:25888]

Sub-pathway: nicotinate D-ribonucleotide from quinolinate
Step 1 of 1: nicotinate-nucleotide diphosphorylase (carboxylating) (EC 2.4.2.19). Genes: NJLHNGOC_08090 (A0A365YWG4)
  nicotinate beta-D-ribonucleotide + CO2 + diphosphate = quinolinate + 5-phospho-alpha-D-ribose 1-diphosphate + 2 H(+) [RHEA:12733]

Sub-pathway: deamido-NAD(+) from nicotinate D-ribonucleotide
Step 1 of 1: nicotinate-nucleotide adenylyltransferase (EC 2.7.7.18). Genes: nadD (NJLHNGOC_06215, A0A365YXT7)
  nicotinate beta-D-ribonucleotide + ATP + H(+) = deamido-NAD(+) + diphosphate [RHEA:22860]

Sub-pathway: NAD(+) from deamido-NAD(+) (L-Gln route)
Step 1 of 1: NAD(+) synthase (glutamine-hydrolyzing) (EC 6.3.5.1). Genes: nadE (NJLHNGOC_06070, A0A365YXQ7)
  deamido-NAD(+) + L-glutamine + ATP + H2O = L-glutamate + AMP + diphosphate + NAD(+) + H(+) [RHEA:24384]
